Pathway: Novobiocin biosynthesis - Empedobacter falsenii
KEGG pathway efal00401
Organism: Empedobacter falsenii (Prokaryotes > Bacteria > Bacteroidota > Empedobacter)
The steps and any description are KEGG's general ones. This genome's genes are matched to them by orthology.
Only part of this genome's gene assignments is listed here.
Class: Metabolism > Biosynthesis of other secondary metabolites

## Reactions
- L-Tyrosine <=> 3-(4-Hydroxyphenyl)pyruvate. L-Tyrosine + 2-Oxoglutarate <=> 3-(4-Hydroxyphenyl)pyruvate + L-Glutamate (R00734, EC 2.6.1.1, 2.6.1.9). Catalysed by aspartate aminotransferase: FH779_06055, FH779_14645; histidinol-phosphate aminotransferase: hisC (FH779_15325).
- Prephenate => 3-(4-Hydroxyphenyl)pyruvate. Prephenate + NAD+ <=> 3-(4-Hydroxyphenyl)pyruvate + CO2 + NADH + H+ (R01728, EC 1.3.1.12). Catalysed by prephenate dehydrogenase: FH779_00735.
